Pathway: Folate transport and metabolism - Mesoplasma lactucae
KEGG pathway mlac04981
Organism: Mesoplasma lactucae (Prokaryotes > Bacteria > Mycoplasmatota > Mesoplasma)
Derived from the reference map by orthology, which does not show that the pathway is active here.
Class: Organismal Systems > Digestive system

Genes:
CP520_01960: 5-formyltetrahydrofolate cyclo-ligase [K01934; EC 6.3.3.2]
CP520_00255: dihydrofolate reductase [K00287; EC 1.5.1.3]
glyA (CP520_02870): serine hydroxymethyltransferase [K00600; EC 2.1.2.1]
